Pathway: Carbapenem biosynthesis - Achromobacter ruhlandii SCCH3:ACH 33-1365
KEGG pathway aruh00332
Organism: Achromobacter ruhlandii SCCH3:ACH 33-1365
Genes are placed on KEGG's reference pathway by orthology. The organism may not use every step.
Only part of this genome's gene assignments is listed here.
Class: Metabolism > Biosynthesis of other secondary metabolites

## Reactions
L-Glutamate => L-Glutamyl 5-phosphate. ATP + L-Glutamate <=> ADP + L-Glutamyl 5-phosphate (R00239, EC 2.7.2.11). Catalysed by glutamate 5-kinase: AruCF_4771.
L-Glutamyl 5-phosphate => L-Glutamate 5-semialdehyde. L-Glutamate 5-semialdehyde + Orthophosphate + NADP+ <=> L-Glutamyl 5-phosphate + NADPH + H+ (R03313, EC 1.2.1.41). Catalysed by glutamate-5-semialdehyde dehydrogenase: AruCF_1302.
